Cytoskeleton organisation > microtubular network > microtubule Tubulin heterodimer formation > gamma-Tubulin Ring Complex (gamma-TuRC) > component GCP6
Sorghum bicolor, MapMan bin assignment (PLAZA 5.0)

Identifier: 20.1.2.1.6
Parent bin: Cytoskeleton organisation > microtubular network > microtubule Tubulin heterodimer formation > gamma-Tubulin Ring Complex (gamma-TuRC)

Genes assigned to this bin (1):
- LOC8057596 (uncharacterized LOC8057596)
